L-lysine degradation via saccharopine pathway in Chryseobacterium piperi

Class: Amino-acid degradation. Proteins placed by automatic annotation (unreviewed entries).

Sub-pathway: glutaryl-CoA from L-lysine
Step 6 of 6: dihydrolipoyllysine-residue succinyltransferase (EC 2.3.1.61). Genes: IQ37_03540 (A0A086BLC3)
  N(6)-[(R)-dihydrolipoyl]-L-lysyl-[protein] + succinyl-CoA = N(6)-[(R)-S(8)-succinyldihydrolipoyl]-L-lysyl-[protein] + CoA [RHEA:15213]
